A KEGG organism pathway
Organism: Acidianus sp. HS-5 (Prokaryotes > Archaea > Thermoproteota > Acidianus)
Genes are placed on KEGG's reference pathway by orthology. The organism may not use every step.

## Genes
* HS5_17100: CoA ester lyase [K01644; EC 4.1.3.34]
* HS5_20200: hypothetical protein [K05966; EC 2.4.2.52]
* HS5_17180: malate dehydrogenase [K00027; EC 1.1.1.38]
* HS5_21240: malate dehydrogenase [K00027; EC 1.1.1.38]
* HS5_17690: glutamate--ammonia ligase [K01915; EC 6.3.1.2]
* HS5_18280: glutamate--ammonia ligase [K01915; EC 6.3.1.2]
* HS5_26740: type I glutamate--ammonia ligase [K01915; EC 6.3.1.2]
* HS5_10450: glutamine synthetase [K01915; EC 6.3.1.2]
* HS5_17050: acetyl-CoA acetyltransferase [K00626; EC 2.3.1.9]
* HS5_23730: acetyl-CoA acetyltransferase [K00626; EC 2.3.1.9]
* HS5_27040: acetyl-CoA synthetase [K00626; EC 2.3.1.9]
* HS5_05030: acetyl-CoA acetyltransferase [K00626; EC 2.3.1.9]
* HS5_05040: acetyl-CoA acetyltransferase [K00626; EC 2.3.1.9]
* HS5_09870: acetyl-CoA acetyltransferase [K00626; EC 2.3.1.9]
* HS5_07570: hyaluronate lyase [K06282; EC 1.12.99.6]
* HS5_07550: hydrogenase [K06281; EC 1.12.99.6]
* HS5_07600: cytochrome b [K06281; EC 1.12.99.6]
* HS5_07200: cytochrome ubiquinol oxidase subunit I [K00425; EC 7.1.1.7]

The pathway described above: Two-component system - Acidianus sp. HS-5
KEGG pathway acih02020
Class: Environmental Information Processing > Signal transduction
